Ligand: AT1G22690
Organism: Arabidopsis thaliana

Receptors in cell-cell communication lists:
AT5G38990: listed by PlantPhoneDB; from STRING
AT5G39000: listed by PlantPhoneDB; from STRING
CA1: listed by PlantPhoneDB; from STRING